Bacillus pumilus MTCC B6033

Carbohydrate-active enzymes of this genome, by CAZy family (locus or protein name [GenBank protein]).
Taxonomy ID: 1408
Lineage: cellular organisms; Bacteria; Bacillati; Bacillota; Bacilli; Caryophanales; Bacillaceae; Bacillus
Glycoside Hydrolases (GH) in 36 proteins; GlycosylTransferases (GT) in 39 proteins; Polysaccharide Lyases (PL) in 3 proteins; Carbohydrate Esterases (CE) in 11 proteins; Carbohydrate-Binding Modules (CBM) in 13 proteins

GH1 (8): BW16_01390 [AHL70137.1]; BW16_11510 [AHL71983.1]; BW16_09560 [AHL71618.1]; BW16_19295 [AHL73429.1]; BW16_18745 [AHL73332.1]; BW16_18905 [AHL73358.1]; BW16_19375 [AHL73443.1]; BW16_19425 [AHL73451.1]
GH3 (1): BW16_00995 [AHL70068.1]
GH4 (3): BW16_18565 [AHL73298.1]; BW16_03550 [AHL70538.1]; BW16_09605 [AHL71627.1]
GH5 (1): BW16_08670 [AHL71452.1]
GH9+CBM3 (1): BW16_08655 [AHL71449.1]
GH10 (1): BW16_08665 [AHL71451.1]
GH11 (1): BW16_10020 [AHL71704.1]
GH13 (1): BW16_03880 [AHL70596.1]
GH16 (1): BW16_02765 [AHL70396.1]
GH23 (2): BW16_06170 [AHL70985.1]; BW16_10120 [AHL71722.1]
GH28 (1): BW16_16085 [AHL72818.1]
GH30 (1): BW16_09590 [AHL71624.1]
GH32 (1): BW16_18310 [AHL73251.1]
GH33 (1): BW16_16050 [AHL72811.1]
GH38 (1): BW16_01430 [AHL70145.1]
GH42 (1): BW16_19180 [AHL73409.1]
GH43+CBM6 (1): BW16_09595 [AHL71625.1]
GH43+CBM91 (1): BW16_10040 [AHL71708.1]
GH48 (1): BW16_08660 [AHL71450.1]
GH51 (1): BW16_13565 [AHL72365.1]
GH53 (1): BW16_19175 [AHL73408.1]
GH73 (1): BW16_17255 [AHL73045.1]
GH105 (1): BW16_14340 [AHL72513.1]
GH126 (1): BW16_02400 [AHL70334.1]
GH171 (1): BW16_00990 [AHL70067.1]
GT1 (1): BW16_16625 [AHL72923.1]
GT2 (16): BW16_18060 [AHL73201.1]; BW16_03605 [AHL70548.1]; BW16_18285 [AHL73246.1]; BW16_17120 [AHL73019.1]; BW16_04300 [AHL70670.1]; BW16_10380 [AHL71767.1]; BW16_03660 [AHL70559.1]; BW16_14515 [AHL72547.1]; BW16_16910 [AHL72977.1]; BW16_02415 [AHL70337.1]; BW16_16290 [AHL72858.1]; BW16_16525 [AHL72904.1]; BW16_16540 [AHL72907.1]; BW16_17210 [AHL73037.1]; BW16_17340 [AHL73062.1]; BW16_18240 [AHL73237.1]
GT4 (6): BW16_16535 [AHL72906.1]; BW16_17145 [AHL73024.1]; BW16_10795 [AHL71845.1]; BW16_17115 [AHL73018.1]; BW16_17225 [AHL73040.1]; BW16_17230 [AHL73041.1]
GT26 (1): BW16_17245 [AHL73043.1]
GT28 (2): BW16_10550 [AHL71799.1]; BW16_07935 [AHL71309.1]
GT51 (4): BW16_15275 [AHL72664.1]; BW16_17960 [AHL73181.1]; BW16_05190 [AHL70815.1]; BW16_10730 [AHL71833.1]
GT119 (5): BW16_18350 [AHL73259.1]; BW16_07930 [AHL71308.1]; BW16_07735 [AHL71270.1]; BW16_14820 [AHL72582.1]; BW16_14815 [AHL72581.1]
GT122 (1): BW16_16530 [AHL72905.1]
GTnc (3): BW16_03600 [AHL70547.1]; BW16_18210 [AHL73231.1]; BW16_03610 [AHL70549.1]
PL1 (1): BW16_18625 [AHL73309.1]
PL9 (1): BW16_18545 [AHL73294.1]
PLnc (1): BW16_16635 [AHL72925.1]
CE4 (6): BW16_08730 [AHL71464.1]; BW16_16590 [AHL72916.1]; BW16_00950 [AHL70064.1]; BW16_03985 [AHL70616.1]; BW16_12460 [AHL72163.1]; BW16_12545 [AHL72175.1]
CE7 (1): BW16_01880 [AHL70232.1]
CE8 (1): BW16_09925 [AHL71685.1]
CE9 (1): BW16_16810 [AHL72958.1]
CE12 (1): BW16_04165 [AHL70647.1]
CE14 (1): BW16_10800 [AHL71846.1]
CBM50 (5): BW16_14960 [AHL72607.1]; BW16_13130 [AHL72282.1]; BW16_11075 [AHL71900.1]; BW16_13270 [AHL72310.1]; BW16_11110 [AHL71907.1]
CBM50+CBM50 (2): BW16_10155 [AHL71728.1]; BW16_04870 [AHL70759.1]
CBM50+CBM50+CBM50+CBM50 (1): BW16_10240 [AHL71742.1]
CBM50+CBM50+GH18 (1): BW16_00125 [AHL69923.1]
CBM63 (1): BW16_11390 [AHL71960.1]